Pathway: Tryptophan metabolism - Candidatus Syntrophocurvum alkaliphilum
KEGG pathway salq00380
Organism: Candidatus Syntrophocurvum alkaliphilum (Prokaryotes > Bacteria > Clostridia > Syntrophocurvum)
The steps and any description are KEGG's general ones. This genome's genes are matched to them by orthology.
Class: Metabolism > Amino acid metabolism

Reactions
3-Hydroxyanthranilate => Cinnavalininate. 2 3-Hydroxyanthranilate + 4 Oxygen <=> Cinnavalininate + 2 Superoxide + 2 Hydrogen peroxide + 2 H+ (R02670, EC 1.11.1.6). Catalysed by catalase: SYNTR_0030.
2-Oxoadipate => Glutaryl-CoA. 2-Oxoadipate + CoA + NAD+ <=> Glutaryl-CoA + CO2 + NADH + H+ (R01933, EC 1.2.1.-). Catalysed by dihydrolipoyl dehydrogenase: SYNTR_0291.
Acetoacetyl-CoA => Acetyl-CoA. 2 Acetyl-CoA <=> CoA + Acetoacetyl-CoA (R00238, EC 2.3.1.9). Catalysed by acetyl-CoA C-acetyltransferase: SYNTR_0060, SYNTR_0070, SYNTR_0470, SYNTR_1506.
